A KEGG organism pathway
Organism: Thalassomonas viridans (Prokaryotes > Bacteria > other Gammaproteobacteria > Thalassomonas)
The steps and any description are KEGG's general ones. This genome's genes are matched to them by orthology.

Reactions:
- alpha-D-Sedoheptulopyranose 7-phosphate => 2-epi-5-epi-Valiolone. alpha-D-Sedoheptulopyranose 7-phosphate <=> 2-epi-5-epi-Valiolone + Orthophosphate (R10937, EC 4.2.3.152). Catalysed by 2-epi-5-epi-valiolone synthase: SG34_025385.
- 1-epi-Valienol 7-phosphate <=> 1,7-Diphospho-1-epi-valienol (R11245). Catalysed by 1-epi-valienol-7-phosphate kinase: SG34_025415.
- 1,7-Diphospho-1-epi-valienol => NDP-1-epi-valienol 7-phosphate. 1,7-Diphospho-1-epi-valienol + Nucleoside triphosphate <=> NDP-1-epi-valienol 7-phosphate + Diphosphate (R11246, EC 2.7.7.91). Catalysed by valienol-1-phosphate guanylyltransferase: SG34_025405.
- dTDP-4-amino-4,6-dideoxy-D-glucose + NDP-1-epi-valienol 7-phosphate => dTDP-acarviose-7-phosphate. NDP-1-epi-valienol 7-phosphate + dTDP-4-amino-4,6-dideoxy-D-glucose <=> dTDP-acarviose-7-phosphate (R11247, EC 2.4.-.-). Catalysed by glycosyltransferase AcbS: SG34_025410.
- Valienone => Valienone 7-phosphate. Valienone + ATP <=> Valienone 7-phosphate + ADP (R11234, EC 2.7.1.214). Catalysed by C7-cyclitol 7-kinase: SG34_025400.
- 1-epi-Valienol 1-phosphate => NDP-1-epi-valienol. 1-epi-Valienol 1-phosphate + Nucleoside triphosphate <=> NDP-1-epi-valienol + Diphosphate (R11237, EC 2.7.7.91). Catalysed by valienol-1-phosphate guanylyltransferase: SG34_025405.
- Acarbose => Acarbose 7IV-phosphate. ATP + Acarbose <=> ADP + Acarbose 7IV-phosphate (R11184, EC 2.7.1.187). Catalysed by acarbose 7IV-phosphotransferase: SG34_025375.
- Valienol 1-phosphate => GDP-valienol. GTP + Valienol 1-phosphate <=> Diphosphate + GDP-valienol (R11402, EC 2.7.7.91). Catalysed by valienol-1-phosphate guanylyltransferase: SG34_025405.
- D-Glucose 1-phosphate => dTDP-glucose. dTTP + D-Glucose 1-phosphate <=> Diphosphate + dTDP-glucose (R02328, EC 2.7.7.24). Catalysed by glucose-1-phosphate thymidylyltransferase: rfbA (SG34_028620).
- dTDP-glucose => dTDP-4-oxo-6-deoxy-D-glucose. dTDP-glucose <=> dTDP-4-oxo-6-deoxy-D-glucose + H2O (R06513, EC 4.2.1.46). Catalysed by dTDP-glucose 4,6-dehydratase: rfbB (SG34_028615).
- dTDP-4-oxo-6-deoxy-D-glucose => dTDP-4-amino-4,6-dideoxy-D-glucose. dTDP-4-amino-4,6-dideoxy-D-glucose + 2-Oxoglutarate <=> dTDP-4-oxo-6-deoxy-D-glucose + L-Glutamate (R02773, EC 2.6.1.33). Catalysed by dTDP-4-amino-4,6-dideoxy-D-glucose transaminase: SG34_025420.

This pathway is Acarbose and validamycin biosynthesis - Thalassomonas viridans.
KEGG pathway tvd00525
Class: Metabolism > Biosynthesis of other secondary metabolites
